Organism: Physcomitrium patens
Source: MapMan bin assignment (MapMan 3, cosmoss V1.6)

Genes assigned to this bin (5):
Pp1s101_208V6.1, Pp1s10_385V6.1, Pp1s114_143V6.1, Pp1s114_146V6.1, Pp1s400_33V6.1

MapMan bin: protein > synthesis > ribosomal protein > eukaryotic > 40S subunit > S5
Identifier: 29.2.1.2.1.5
Parent bin: protein > synthesis > ribosomal protein > eukaryotic > 40S subunit
